RNA processing > RNA export > receptor-mediated nuclear transport > nuclear transport receptor activities > tRNA export karyopherin (XPOT)
Glycine max, MapMan bin assignment (MapMan store resource 533)

Identifier: 16.3.1.1.1
Parent bin: RNA processing > RNA export > receptor-mediated nuclear transport > nuclear transport receptor activities

Genes assigned to this bin (2):
- LOC100812358 (exportin-T)
- LOC100800596 (exportin-T)
